RNA polymerase in Litorilituus sediminis JCM 17549

Genome GCF_004295665.1 (Gammaproteobacteria); 8 of 16 orthologous groups present.

- RpoA, DNA-directed RNA polymerase, alpha subunit/40 kD subunit (COG0202): EMK97_RS13985 (WP_130603194.1, 329 aa)
- RpoB, DNA-directed RNA polymerase, beta subunit/140 kD subunit (COG0085): EMK97_RS09830 (WP_130601706.1, 1342 aa)
- RpoC, DNA-directed RNA polymerase, beta' subunit/160 kD subunit (COG0086): EMK97_RS09825 (WP_130601704.1, 1406 aa)
- RpoD, DNA-directed RNA polymerase, sigma subunit (sigma70/sigma32) (COG0568): EMK97_RS06895 (WP_130600664.1, 302 aa), EMK97_RS07360 (WP_130600824.1, 284 aa), EMK97_RS11180 (WP_130602198.1, 284 aa), EMK97_RS13730 (WP_130603106.1, 618 aa)
- RpoE, DNA-directed RNA polymerase specialized sigma subunit, sigma24 family (COG1595): EMK97_RS04445 (WP_130599817.1, 171 aa), EMK97_RS07515 (WP_130600878.1, 198 aa), EMK97_RS13575 (WP_130604490.1, 198 aa), EMK97_RS15830 (WP_130603759.1, 193 aa), EMK97_RS16965 (WP_246028822.1, 189 aa), EMK97_RS17350 (WP_130604042.1, 200 aa)
- RpoN, DNA-directed RNA polymerase specialized sigma subunit, sigma54 homolog (COG1508): EMK97_RS13290 (WP_130602952.1, 501 aa)
- RpoZ, DNA-directed RNA polymerase, subunit K/omega (COG1758): EMK97_RS11910 (WP_130602452.1, 95 aa)
- FliA, DNA-directed RNA polymerase specialized sigma subunit (COG1191): EMK97_RS05385 (WP_130600123.1, 239 aa)
Not found in this genome: RpoE (COG3343), RpoEps (COG5503), RpoF (COG1460), RPB5 (COG2012), RPB7 (COG1095), RPB9 (COG1594), RPB11 (COG1761), RPC10 (COG1996)
